Hepatitis C - Mirounga leonina (Southern elephant seal)
KEGG pathway mlx05160
Organism: Mirounga leonina (Southern elephant seal) (Eukaryotes > Animals > Mammals > Carnivora)
Derived from the reference map by orthology, which does not show that the pathway is active here.
Class: Human Diseases > Infectious disease: viral

Interactions and regulation (reference wiring, genes placed by orthology)
* 2-5A activates OAS1 group (OAS1, OAS2, OAS3, 118010160 [OAS], 118011016 [OAS]) and RNASEL.
* RIGI activates MAVS.
* MAVS indirectly activates CHUK/IKBKB/IKBKG.
* MAVS binds TRAF3.
* TRAF3 indirectly activates the complex of TBK1 + IKBKE.
* The complex of TBK1 + IKBKE activates IRF3/IRF7 by phosphorylation.
* IRF3/IRF7 induces expression of IFNB1 group (IFNB1, 117998991 [IFNA], 117998992 [IFNA], 117998993 [IFNA], 117999009 [IFNA]), IFNG, TNF and CXCL10.
* CHUK/IKBKB/IKBKG activates 118002835 [NFKBIA]/118002880 [NFKBIA] by phosphorylation.
* NFKB1/RELA dissociates from 118002835 [NFKBIA]/118002880 [NFKBIA].
* NFKB1/RELA induces expression of TNF and CXCL10.
* EIF2AK2 activates 118012953 [IFIT1] and EIF2S1.
* EIF2AK2 activates CHUK/IKBKB/IKBKG by phosphorylation.
* 118012953 [IFIT1] inhibits EIF3E/118002218 [EIF3E].
* TLR3 activates TICAM1.
* TICAM1 activates TRAF3 and the complex of TRAF6 + RIPK1.
* IFNB1 group activates the complex of IFNAR1 + IFNAR2.
* The complex of IFNAR1 + IFNAR2 binds JAK1/TYK2.
* JAK1/TYK2 activates STAT1/STAT2 by phosphorylation.
* STAT1/STAT2 binds IRF9.
* IRF9 induces expression of OAS1 group, EIF2AK2, 118012953 [IFIT1], IRF7 and MX2/MX1.
* SOCS3 inhibits STAT1/STAT2.
* EGF activates EGFR.
* EGFR binds GRB2.
* GRB2 binds SOS2/SOS1.
* SOS2/SOS1 activates HRAS/KRAS/NRAS.
* HRAS/KRAS/NRAS activates BRAF/RAF1/ARAF.
* BRAF/RAF1/ARAF activates MAP2K1/MAP2K2.
* MAP2K1/MAP2K2 activates MAPK3/MAPK1 by phosphorylation.
* PIK3R2 group (PIK3R2, PIK3R1, PIK3R3, PIK3CB, PIK3CA, PIK3CD) activates Phosphatidylinositol-3,4,5-trisphosphate.
* Phosphatidylinositol-3,4,5-trisphosphate activates AKT1/AKT3/AKT2 by phosphorylation.
* AKT1/AKT3/AKT2 inhibits GSK3B, BAD and CDKN1A by phosphorylation.
* GSK3B inhibits CTNNB1.
* PPP2R1A group (PPP2R1A, PPP2R1B, PPP2R2D, PPP2R2C, PPP2R2B, PPP2R2A, PPP2CB, PPP2CA) indirectly inhibits STAT1/STAT2.
* PIAS1 inhibits STAT1/STAT2.
* YWHAQ group (YWHAQ, YWHAB, YWHAZ, YWHAE, YWHAG, YWHAH, 118001153 [YWHAB_Q_Z], 118007304 [YWHAB_Q_Z], 118007361 [YWHAB_Q_Z]) inhibits BRAF/RAF1/ARAF.
* TNF activates TNFRSF1A.
* TNFRSF1A binds TRADD.
* TRADD activates TRAF2 and FADD.
* TRAF2 indirectly activates CHUK/IKBKB/IKBKG.
* CHUK/IKBKB/IKBKG activates 118002835 [NFKBIA]/118002880 [NFKBIA].
* FADD activates CASP8.
* CASP8 activates BID and CASP3.
* BID activates BAX and BAK1.
* BAK1 activates 118012283 [CYC]/118019630 [CYC]/118020883 [CYC].
* 118012283 [CYC]/118019630 [CYC]/118020883 [CYC] activates CASP9.
* CASP9 activates CASP3.
* BAX activates 118012283 [CYC]/118019630 [CYC]/118020883 [CYC].
* TP53 induces expression of CDKN1A.
* CDKN1A inhibits CDK2/CDK4/CDK6.
* CDK2/CDK4/CDK6 activates RB1.
* RB1 dissociates from E2F1/E2F2/E2F3.
* PSME3/118014030 [PSME3] activates the complex of RXRA + NR1H3.
* The complex of RXRA + NR1H3 induces expression of CCND1, CDK4 and MYC.
* The complex of RXRA + PPARA induces expression of CCND1, CDK4 and MYC.
* FASLG activates FAS.
* FAS activates FADD.
* CFLAR inhibits CASP8.
* APAF1 binds CASP9.

Genes
* PIK3CB (118004424): phosphatidylinositol 4,5-bisphosphate 3-kinase catalytic subunit beta isoform [K00922; EC 2.7.1.153]
* PIK3CA (118006556): phosphatidylinositol 4,5-bisphosphate 3-kinase catalytic subunit alpha isoform [K00922; EC 2.7.1.153]
* PIK3CD (118020028): phosphatidylinositol 4,5-bisphosphate 3-kinase catalytic subunit delta isoform isoform X1 [K00922; EC 2.7.1.153]
* RNASEL (118014362): LOW QUALITY PROTEIN: 2-5A-dependent ribonuclease [K01165]
* APAF1 (117998841): apoptotic protease-activating factor 1 isoform X1 [K02084]
* CDK4 (118008659): cyclin-dependent kinase 4 isoform X1 [K02089; EC 2.7.11.22]
* CDK6 (118020759): cyclin-dependent kinase 6 [K02091; EC 2.7.11.22]
* CTNNB1 (118002288): catenin beta-1 [K02105]
* BAD (118016000): bcl2-associated agonist of cell death [K02158]
* BAX (117998245): apoptosis regulator BAX isoform X1 [K02159]
* CASP3 (118010074): caspase-3 isoform X1 [K02187; EC 3.4.22.56]
* CDK2 (118008734): cyclin-dependent kinase 2 isoform X1 [K02206; EC 2.7.11.22]
* FADD (118016168): FAS-associated death domain protein [K02373]
* NFKB1 (118027047): nuclear factor NF-kappa-B p105 subunit isoform X1 [K02580]
* PIK3R2 (118006042): phosphatidylinositol 3-kinase regulatory subunit beta [K02649]
* PIK3R1 (118016863): phosphatidylinositol 3-kinase regulatory subunit alpha isoform X1 [K02649]
* PIK3R3 (118019468): phosphatidylinositol 3-kinase regulatory subunit gamma [K02649]
* HRAS (118016228): GTPase HRas isoform X1 [K02833]
* RIPK1 (118027395): receptor-interacting serine/threonine-protein kinase 1 isoform X1 [K02861; EC 2.7.11.1]
* GSK3B (118007057): glycogen synthase kinase-3 beta isoform X1 [K03083; EC 2.7.11.26]
* SOS2 (118002069): son of sevenless homolog 2 isoform X1 [K03099]
* SOS1 (118007794): son of sevenless homolog 1 [K03099]
* TNF (118027255): tumor necrosis factor [K03156]
* TNFRSF1A (118025746): tumor necrosis factor receptor superfamily member 1A isoform X1 [K03158]
* TRADD (118023691): tumor necrosis factor receptor type 1-associated DEATH domain protein isoform X1 [K03171]
* TRAF2 (118017503): TNF receptor-associated factor 2 [K03173; EC 2.3.2.27]
* TRAF3 (118002595): TNF receptor-associated factor 3 isoform X1 [K03174]
* TRAF6 (118015773): TNF receptor-associated factor 6 isoform X1 [K03175; EC 2.3.2.27]
* EIF2S1 (118002128): eukaryotic translation initiation factor 2 subunit 1 [K03237]
* 118002218: translation initiation factor 3 subunit E [K03250]
* EIF3E (118015122): translation initiation factor 3 subunit E [K03250]
* PPP2R1A (117998379): serine/threonine-protein phosphatase 2A 65 kDa regulatory subunit A alpha isoform isoform X1 [K03456]
* PPP2R1B (118013220): serine/threonine-protein phosphatase 2A 65 kDa regulatory subunit A beta isoform isoform X1 [K03456]
* PPP2R2D (117997823): serine/threonine-protein phosphatase 2A 55 kDa regulatory subunit B delta isoform isoform X1 [K04354]
* PPP2R2C (118010733): protein phosphatase 2, regulatory subunit B, gamma [K04354]
* PPP2R2B (118016779): serine/threonine-protein phosphatase 2A 55 kDa regulatory subunit B beta isoform isoform X1 [K04354]
* PPP2R2A (118022103): serine/threonine-protein phosphatase 2A 55 kDa regulatory subunit B alpha isoform isoform X1 [K04354]
* EGF (118027092): pro-epidermal growth factor isoform X1 [K04357]
* EGFR (118024535): epidermal growth factor receptor [K04361; EC 2.7.10.1]
* GRB2 (118024273): growth factor receptor-bound protein 2 [K04364]
* BRAF (118021159): serine/threonine-protein kinase B-raf isoform X1 [K04365; EC 2.7.11.1]
* RAF1 (118005431): RAF proto-oncogene serine/threonine-protein kinase isoform X1 [K04366; EC 2.7.11.1]
* MAP2K1 (118003336): dual specificity mitogen-activated protein kinase kinase 1 isoform X1 [K04368; EC 2.7.12.2]
* MAP2K2 (118004882): dual specificity mitogen-activated protein kinase kinase 2 [K04369; EC 2.7.12.2]
* MAPK3 (117999637): mitogen-activated protein kinase 3 isoform X1 [K04371; EC 2.7.11.24]
* MAPK1 (117999826): mitogen-activated protein kinase 1 isoform X1 [K04371; EC 2.7.11.24]
* MYC (118015212): myc proto-oncogene protein [K04377]
* PPP2CB (118009990): serine/threonine-protein phosphatase 2A catalytic subunit beta isoform [K04382; EC 3.1.3.16]
* PPP2CA (118016640): serine/threonine-protein phosphatase 2A catalytic subunit alpha isoform [K04382; EC 3.1.3.16]
* FASLG (118014469): LOW QUALITY PROTEIN: tumor necrosis factor ligand superfamily member 6 [K04389]
* FAS (118012958): tumor necrosis factor receptor superfamily member 6 [K04390]
* CASP8 (118012152): caspase-8 isoform X1 [K04398; EC 3.4.22.61]
* CASP9 (118019979): caspase-9 isoform X1 [K04399; EC 3.4.22.62]
* TP53 (118000034): cellular tumor antigen p53 [K04451]
* AKT1 (118002024): RAC-alpha serine/threonine-protein kinase [K04456; EC 2.7.11.1]
* AKT3 (118014553): RAC-gamma serine/threonine-protein kinase isoform X1 [K04456; EC 2.7.11.1]
* AKT2 (118022658): RAC-beta serine/threonine-protein kinase isoform X1 [K04456; EC 2.7.11.1]
* CHUK (118024839): inhibitor of nuclear factor kappa-B kinase subunit alpha isoform X1 [K04467; EC 2.7.11.10]
* CCND1 (118016166): G1/S-specific cyclin-D1 [K04503]
* IFNG (118008418): interferon gamma [K04687]
* STAT3 (118024910): signal transducer and activator of transcription 3 isoform X1 [K04692]
* IRF9 (118003729): interferon regulatory factor 9 isoform X1 [K04693]
* SOCS3 (118024211): suppressor of cytokine signaling 3 [K04696]
* PIAS1 (118003135): E3 SUMO-protein ligase PIAS1 isoform X1 [K04706; EC 2.3.2.-]
* CFLAR (118012153): CASP8 and FADD-like apoptosis regulator isoform X1 [K04724]
* BID (118025823): BH3-interacting domain death agonist isoform X1 [K04726]
* 118002835: NF-kappa-B inhibitor alpha [K04734]
* 118002880: NF-kappa-B inhibitor alpha [K04734]
* RELA (118016059): transcription factor p65 [K04735]
* IFNAR1 (118018831): interferon alpha/beta receptor 1 [K05130]
* IFNAR2 (118018829): interferon alpha/beta receptor 2 isoform X1 [K05131]
* TLR3 (118010049): toll-like receptor 3 isoform X1 [K05401]
* TBK1 (118008624): serine/threonine-protein kinase TBK1 isoform X1 [K05410; EC 2.7.11.10]
* IRF3 (117998287): interferon regulatory factor 3 isoform X1 [K05411]
* 117998991: interferon alpha [K05414]
* 117998992: interferon alpha [K05414]
* 117998993: interferon alpha [K05414]
* 117999009: interferon alpha [K05414]
* IFNB1 (117998994): interferon beta [K05415]
* TICAM1 (118005289): TIR domain-containing adapter molecule 1 [K05842]
* CLDN3 (117999202): claudin-3 [K06087]
* CLDN15 (117999444): claudin-15 isoform X1 [K06087]
* CLDN4 (117999496): LOW QUALITY PROTEIN: claudin-4 [K06087]
* CLDN5 (117999774): LOW QUALITY PROTEIN: claudin-5 [K06087]
* CLDN18 (117999894): claudin-18 isoform X1 [K06087]
* CLDN7 (117999997): claudin-7 [K06087]
* CLDN11 (118000265): claudin-11 [K06087]
* CLDN16 (118000780): LOW QUALITY PROTEIN: claudin-16 [K06087]
* 118001783: claudin-20 [K06087]
* 118002002: claudin-20 [K06087]
* CLDN1 (118006942): claudin-1 [K06087]
* CLDN10 (118009293): claudin-10 isoform X1 [K06087]
* CLDN23 (118009853): claudin-23 [K06087]
* CLDN2 (118011285): claudin-2 [K06087]
* CLDN25 (118013065): putative claudin-25 [K06087]
* CLDN17 (118018878): claudin-17 [K06087]
* CLDN8 (118018880): claudin-8 [K06087]
* CLDN14 (118018910): claudin-14 [K06087]
* CLDN19 (118020248): claudin-19 isoform X1 [K06087]
* CLDN12 (118020733): claudin-12 [K06087]
* CLDN9 (118021934): claudin-9 [K06087]
* CLDN6 (118021935): claudin-6 [K06087]
* CLDN34 (118026646): claudin-34 [K06087]
* OCLN (118016879): occludin [K06088]
* CD81 (118016184): CD81 antigen isoform X1 [K06508]
* RB1 (118009434): retinoblastoma-associated protein [K06618]
* E2F3 (117997457): transcription factor E2F3 isoform X1 [K06620]
* CDKN1A (118000822): cyclin-dependent kinase inhibitor 1 [K06625]
* YWHAE (118025227): 14-3-3 protein epsilon isoform X1 [K06630]
* 118014030: proteasome activator subunit 3 (PA28 gamma) [K06698]
* PSME3 (118024940): proteasome activator complex subunit 3 [K06698]
* IKBKB (118009921): inhibitor of nuclear factor kappa-B kinase subunit beta isoform X1 [K07209; EC 2.7.11.10]
* IKBKG (118014480): NF-kappa-B essential modulator isoform X1 [K07210]
* IKBKE (118014127): inhibitor of nuclear factor kappa-B kinase subunit epsilon isoform X1 [K07211; EC 2.7.11.10]
* PPARA (117998558): peroxisome proliferator-activated receptor alpha isoform X1 [K07294]
* KRAS (118025572): GTPase KRas isoform X1 [K07827]
* NRAS (118000495): GTPase NRas [K07828]
* RXRA (118017535): retinoic acid receptor RXR-alpha isoform X1 [K08524]
* NR1H3 (118015829): oxysterols receptor LXR-alpha isoform X1 [K08536]
* 118012283: cytochrome c [K08738]
* 118019630: cytochrome c [K08738]
* 118020883: cytochrome c [K08738]
* ARAF (118009801): serine/threonine-protein kinase A-Raf [K08845; EC 2.7.11.1]
* E2F2 (118019895): transcription factor E2F2 isoform X1 [K09389]
* IRF7 (118016222): interferon regulatory factor 7 [K09447]
* JAK1 (118019316): tyrosine-protein kinase JAK1 [K11217; EC 2.7.10.2]
* TYK2 (118004956): non-receptor tyrosine-protein kinase TYK2 isoform X1 [K11219; EC 2.7.10.2]
* STAT1 (118012204): signal transducer and activator of transcription 1-alpha/beta [K11220]
* STAT2 (118008707): signal transducer and activator of transcription 2 isoform X1 [K11221]
* LDLR (118005983): low-density lipoprotein receptor isoform X1 [K12473]
* RIGI (118018039): antiviral innate immune response receptor RIG-I isoform X1 [K12646; EC 5.6.2.6]
* MAVS (118011281): mitochondrial antiviral-signaling protein isoform X1 [K12648]
* CXCL10 (118010435): C-X-C motif chemokine 10 [K12671]
* SCARB1 (118018382): scavenger receptor class B member 1 isoform X1 [K13885]
* BAK1 (118000738): bcl-2 homologous antagonist/killer isoform X1 [K14021]
* 118010160: 2'-5'-oligoadenylate synthetase [K14216; EC 2.7.7.84]
* 118011016: 2'-5'-oligoadenylate synthetase [K14216; EC 2.7.7.84]
* OAS1 (118018321): 2'-5'-oligoadenylate synthase 1 [K14216; EC 2.7.7.84]
* OAS2 (118018489): LOW QUALITY PROTEIN: 2'-5'-oligoadenylate synthase 2 [K14216; EC 2.7.7.84]
* OAS3 (118018490): LOW QUALITY PROTEIN: 2'-5'-oligoadenylate synthase 3 [K14216; EC 2.7.7.84]
* 118012953: interferon-induced protein with tetratricopeptide repeats 1 [K14217]
* MX2 (118026150): interferon-induced GTP-binding protein Mx2 isoform X1 [K14754]
* MX1 (118026151): interferon-induced GTP-binding protein Mx1 [K14754]
* EIF2AK2 (118007769): interferon-induced, double-stranded RNA-activated protein kinase isoform X1 [K16195; EC 2.7.11.1]
* 118001153: 14-3-3 protein beta/theta/zeta [K16197]
* 118007304: 14-3-3 protein beta/theta/zeta [K16197]
* 118007361: 14-3-3 protein beta/theta/zeta [K16197]
* YWHAQ (118007388): 14-3-3 protein theta [K16197]
* YWHAB (118011520): 14-3-3 protein beta/alpha [K16197]
* YWHAZ (118015079): 14-3-3 protein zeta/delta [K16197]
* YWHAG (117999466): 14-3-3 protein gamma [K16198]
* YWHAH (118018680): 14-3-3 protein eta [K16198]
* E2F1 (118011049): LOW QUALITY PROTEIN: transcription factor E2F1 [K17454]
